One subsystem of Path2Models BMID000000140827, a genome-scale metabolic model of Sulfurovum sp. (strain NBC37-1): 16 reactions and 23 genes.
The model assigns no subsystems; reactions are grouped by the KEGG pathway of their KEGG reaction, so a group may be only a fragment of its pathway. Arrows are two-way because the pipeline did not curate directions.

1. ATP:L-aspartate 4-phosphotransferase, EC 2.7.2.4
   ATP + L-aspartate(1-) <-> 4-phosphonato-L-aspartic acid(2-) + ADP  (intracellular)
   Genes: SUN_0456 or MetaCyc_GH25_465_MONOMER
   KEGG R00480

2. L-Aspartate-4-semialdehyde:NADP+ oxidoreductase (phosphorylating), EC 1.2.1.11
   H(+) + 4-phosphonato-L-aspartic acid(2-) + NADPH <-> L-aspartate 4-semialdehyde + NADP(+) + phosphate  (intracellular)
   Genes: SUN_1615 or MetaCyc_GH25_1638_MONOMER
   KEGG R02291

3. L-Homoserine:NAD+ oxidoreductase, EC 1.1.1.3
   H(+) + NADH(2-) + L-aspartate 4-semialdehyde <-> L-homoserine zwitterion + NAD(+)  (intracellular)
   Genes: SUN_0225
   KEGG R01773

4. L-homoserine:NADP+ oxidoreductase, EC 1.1.1.3
   H(+) + L-aspartate 4-semialdehyde + NADPH <-> L-homoserine zwitterion + NADP(+)  (intracellular)
   Genes: SUN_0225 or MetaCyc_GH25_234_MONOMER
   KEGG R01775

5. 2,3,4,5-Tetrahydrodipicolinate:NADP+ oxidoreductase, EC 1.3.1.26
   H(+) + NADPH + (S)-2,3-dihydrodipicolinate <-> (S)-2,3,4,5-tetrahydrodipicolinate(2-) + NADP(+)  (intracellular)
   Genes: SUN_0235
   KEGG R04199

6. 2,3,4,5-Tetrahydrodipicolinate:NAD+ oxidoreductase, EC 1.3.1.26
   H(+) + NADH(2-) + (S)-2,3-dihydrodipicolinate <-> (S)-2,3,4,5-tetrahydrodipicolinate(2-) + NAD(+)  (intracellular)
   Genes: SUN_0235
   KEGG R04198

7. N6-(L-1,3-Dicarboxypropyl)-L-lysine:NAD+ oxidoreductase (L-lysine-forming), EC 1.5.1.7
   H2O + L-saccharopine + NAD(+) <-> H(+) + NADH(2-) + 2-oxoglutarate + L-lysinium(1+)  (intracellular)
   Genes: SUN_1368 or MetaCyc_GH25_1387_MONOMER
   KEGG R00715

8. N-Succinyl-L-2,6-diaminoheptanedioate:2-oxoglutarate amino-transferase, EC 2.6.1.17
   L-2-succinylamino-6-oxoheptanedioate(3-) + L-glutamate <-> N-(3-carboxylatopropionyl)-LL-2,6-diaminopimelate(2-) + 2-oxoglutarate  (intracellular)
   Genes: MetaCyc_GH25_605_MONOMER
   KEGG R04475

9. N-Succinyl-LL-2,6-diaminoheptanedioate amidohydrolase, EC 3.5.1.18
   succinate(2-) + (2S,6S)-2,6-diaminopimelic acid dizwitterion <-> N-(3-carboxylatopropionyl)-LL-2,6-diaminopimelate(2-) + H2O  (intracellular)
   Genes: SUN_0489 or MetaCyc_GH25_498_MONOMER
   KEGG R02734

10. meso-2,6-diaminoheptanedioate carboxy-lyase (L-lysine-forming), EC 4.1.1.20
   H(+) + meso-2,6-diaminopimelic acid dizwitterion <-> CO(2) + L-lysinium(1+)  (intracellular)
   Genes: SUN_2058 or MetaCyc_GH25_2091_MONOMER
   KEGG R00451

11. Succinyl-CoA:2,3,4,5-tetrahydropyridine-2,6-dicarboxylate N-succinyltransferase, EC 2.3.1.117
   H2O + (S)-2,3,4,5-tetrahydrodipicolinate(2-) + succinyl-CoA(5-) <-> CoA + L-2-succinylamino-6-oxoheptanedioate(3-)  (intracellular)
   Genes: SUN_1588
   KEGG R04365

12. R04336, EC 3.5.99.-
   H(+) + H2O + (S)-2,3,4,5-tetrahydrodipicolinate(2-) <-> (S)-2-amino-6-oxopimelate  (intracellular)
   KEGG R04336

13. L-aspartate-4-semialdehyde hydro-lyase [adding pyruvate and cyclizing; (2S,4S)-4-hydroxy-2,3,4,5-tetrahydrodipicolinate-forming], EC 4.3.3.-, 4.3.3.7
   pyruvate + L-aspartate 4-semialdehyde <-> H(+) + H2O + (4S)-4-hydroxy-2,3,4,5-tetrahydro-(2S)-dipicolinate  (intracellular)
   Genes: SUN_0809 or MetaCyc_GH25_824_MONOMER
   KEGG R10147

14. UDP-N-acetylmuramoyl-L-alanyl-D-glutamyl-meso-2,6-diaminoheptanedioate:D-alanyl-D-alanine ligase(ADP-forming), EC 6.3.2.10, 6.3.2.15
   H(+) + UDP-N-acetylmuramoyl-L-alanyl-D-glutamyl-6-carboxy-L-lysyl-D-alanyl-D-alanine + ADP + phosphate <-> UDP-N-acetylmuramoyl-L-alanyl-D-gamma-glutamyl-meso-2,6-diaminoheptanedioate(4-) + ATP + D-alanyl-D-alanine  (intracellular)
   Genes: SUN_0832 or MetaCyc_GH25_847_MONOMER
   KEGG R04617

15. UDP-N-acetylmuramoyl-L-alanyl-D-glutamate:(L)-meso-2,6-diaminoheptanedioate gamma-ligase (ADP-forming), EC 6.3.2.13
   H(+) + UDP-N-acetylmuramoyl-L-alanyl-D-gamma-glutamyl-meso-2,6-diaminoheptanedioate(4-) + ADP + phosphate <-> ATP + meso-2,6-diaminopimelic acid dizwitterion + UDP-N-acetylmuramoyl-L-alanyl-D-glutamate(4-)  (intracellular)
   Genes: SUN_2285 or MetaCyc_GH25_2323_MONOMER
   KEGG R02788

16. LL-2,6-Diaminoheptanedioate 2-epimerase, EC 5.1.1.7
   (2S,6S)-2,6-diaminopimelic acid dizwitterion <-> meso-2,6-diaminopimelic acid dizwitterion  (intracellular)
   Genes: SUN_2410 or MetaCyc_GH25_2458_MONOMER
   KEGG R02735

Subsystem: Lysine biosynthesis